A KEGG organism pathway
Organism: Parasphaerochaeta coccoides (Prokaryotes > Bacteria > Spirochaetota > Parasphaerochaeta)
The steps and any description are KEGG's general ones. This genome's genes are matched to them by orthology.

[Reactions]
  Palmitoyl-CoA => 3-Dehydrosphinganine. Palmitoyl-CoA + L-Serine <=> 3-Dehydrosphinganine + CoA + CO2 (R01281, EC 2.3.1.50). Catalysed by serine palmitoyltransferase: Spico_0441.
  Galactosylceramide => N-Acylsphingosine. Galactosylceramide + H2O <=> D-Galactose + N-Acylsphingosine (R03617, EC 3.2.1.46). Catalysed by galactosylceramidase: Spico_0384.
  Digalactosylceramide => Galactosylceramide. Digalactosylceramide + H2O <=> Galactosylceramide + D-Galactose (R04019, EC 3.2.1.22). Catalysed by alpha-galactosidase: Spico_0769, Spico_1068.
  Psychosine => Sphingosine. Psychosine + H2O <=> D-Galactose + Sphingosine (R13179, EC 3.2.1.46). Catalysed by galactosylceramidase: Spico_0384.
  Lactosylceramide => Glucosylceramide. Lactosylceramide + H2O <=> Glucosylceramide + D-Galactose (R03355, EC 3.2.1.23). Catalysed by beta-galactosidase: Spico_0718, Spico_1613.
  Gangliotriaosylceramide-II3 sulfate => Lactosylceramide sulfate. Gangliotriaosylceramide-II3 sulfate + H2O <=> Lactosylceramide sulfate + N-Acetyl-D-galactosamine (R12963, EC 3.2.1.52). Catalysed by hexosaminidase: Spico_0897.
  Globoside => alpha-D-Galactosyl-(1->4)-beta-D-galactosyl-(1->4)-beta-D-glucosyl-(1<->1)-ceramide. alpha-D-Galactosyl-(1->4)-beta-D-galactosyl-(1->4)-beta-D-glucosyl-(1<->1)-ceramide + N-Acetyl-D-galactosamine <=> Globoside + H2O (R04184, EC 3.2.1.52). Catalysed by hexosaminidase: Spico_0897.
  alpha-D-Galactosyl-(1->4)-beta-D-galactosyl-(1->4)-beta-D-glucosyl-(1<->1)-ceramide => Lactosylceramide. alpha-D-Galactosyl-(1->4)-beta-D-galactosyl-(1->4)-beta-D-glucosyl-(1<->1)-ceramide + H2O <=> D-Galactose + Lactosylceramide (R03618, EC 3.2.1.22). Catalysed by alpha-galactosidase: Spico_0769, Spico_1068.
  N-Acetyl-D-galactosaminyl-(N-acetylneuraminyl)-D-galactosyl-D-glucosylceramide => GM3. N-Acetyl-D-galactosaminyl-(N-acetylneuraminyl)-D-galactosyl-D-glucosylceramide + H2O <=> GM3 + N-Acetyl-D-galactosamine (R04586, EC 3.2.1.52). Catalysed by hexosaminidase: Spico_0897.
  GA2 => Lactosylceramide. GA2 + H2O <=> Lactosylceramide + N-Acetyl-D-galactosamine (R03492, EC 3.2.1.52). Catalysed by hexosaminidase: Spico_0897.

This pathway is Sphingolipid metabolism - Parasphaerochaeta coccoides.
KEGG pathway scc00600
Class: Metabolism > Lipid metabolism
